Selenocysteinyl-tRNA(Sec) biosynthesis in Allopusillimonas soli

Class: Aminoacyl-tRNA biosynthesis. Proteins placed by automatic annotation (unreviewed entries).

Sub-pathway: L-seryl-tRNA(Sec) from L-serine and tRNA(Sec)
Step 1 of 1: serine--tRNA ligase (EC 6.1.1.11). Genes: serS (H0A68_18820, A0A853FFS6)
  tRNA(Ser) + L-serine + ATP = L-seryl-tRNA(Ser) + AMP + diphosphate + H(+) [RHEA:12292]
  tRNA(Sec) + L-serine + ATP = L-seryl-tRNA(Sec) + AMP + diphosphate + H(+) [RHEA:42580]
